# Prupe.5G193200 targets

Organism: Prunus persica
Source: PlantRegMap
Method: promoter scan with the factor's binding motif, no further support

Genes with the motif in their promoter (1081):
Prupe.1G002100, Prupe.1G007200, Prupe.1G008100, Prupe.1G010800, Prupe.1G015100, Prupe.1G015200, Prupe.1G024000, Prupe.1G024400, Prupe.1G026800, Prupe.1G034300, Prupe.1G036200, Prupe.1G037400, Prupe.1G040200, Prupe.1G041100, Prupe.1G041300, Prupe.1G048000, Prupe.1G049800, Prupe.1G050800, Prupe.1G055300, Prupe.1G056300, Prupe.1G056700, Prupe.1G057400, Prupe.1G059600, Prupe.1G060500, Prupe.1G060900,
Prupe.1G061400, Prupe.1G065000, Prupe.1G066300, Prupe.1G077500, Prupe.1G078200, Prupe.1G079900, Prupe.1G081100, Prupe.1G081600, Prupe.1G085400, Prupe.1G086700, Prupe.1G090500, Prupe.1G090600, Prupe.1G090900, Prupe.1G099300, Prupe.1G099400, Prupe.1G101800, Prupe.1G102200, Prupe.1G102700, Prupe.1G104100, Prupe.1G105800, Prupe.1G108200, Prupe.1G110900, Prupe.1G111200, Prupe.1G116100, Prupe.1G116200,
Prupe.1G116800, Prupe.1G119000, Prupe.1G120700, Prupe.1G120800, Prupe.1G123400, Prupe.1G126500, Prupe.1G128900, Prupe.1G133500, Prupe.1G142000, Prupe.1G145900, Prupe.1G147800, Prupe.1G149100, Prupe.1G149700, Prupe.1G156000, Prupe.1G157000, Prupe.1G165400, Prupe.1G165700, Prupe.1G166600, Prupe.1G166800, Prupe.1G167100, Prupe.1G167600, Prupe.1G168000, Prupe.1G172500, Prupe.1G172700, Prupe.1G177000,
Prupe.1G179300, Prupe.1G180800, Prupe.1G181900, Prupe.1G188300, Prupe.1G191300, Prupe.1G191600, Prupe.1G194600, Prupe.1G195400, Prupe.1G199500, Prupe.1G202400, Prupe.1G202800, Prupe.1G205500, Prupe.1G210000, Prupe.1G210100, Prupe.1G211400, Prupe.1G212000, Prupe.1G215300, Prupe.1G222700, Prupe.1G225100, Prupe.1G226700, Prupe.1G228500, Prupe.1G231500, Prupe.1G231600, Prupe.1G234000, Prupe.1G236200,
Prupe.1G237100, Prupe.1G239100, Prupe.1G242900, Prupe.1G243600, Prupe.1G243800, Prupe.1G246800, Prupe.1G252800, Prupe.1G252900, Prupe.1G253100, Prupe.1G255200, Prupe.1G257200, Prupe.1G262500, Prupe.1G265100, Prupe.1G265300, Prupe.1G265700, Prupe.1G266100, Prupe.1G276700, Prupe.1G277400, Prupe.1G279700, Prupe.1G280400, Prupe.1G280600, Prupe.1G287900, Prupe.1G295000, Prupe.1G295800, Prupe.1G296700,
Prupe.1G301000, Prupe.1G301200, Prupe.1G301400, Prupe.1G304300, Prupe.1G304800, Prupe.1G306000, Prupe.1G306700, Prupe.1G308000, Prupe.1G312900, Prupe.1G313100, Prupe.1G317200, Prupe.1G317800, Prupe.1G322400, Prupe.1G326500, Prupe.1G329600, Prupe.1G329800, Prupe.1G330700, Prupe.1G332200, Prupe.1G339500, Prupe.1G339700, Prupe.1G340300, Prupe.1G340400, Prupe.1G343100, Prupe.1G351800, Prupe.1G352600,
Prupe.1G353100, Prupe.1G356500, Prupe.1G360300, Prupe.1G370900, Prupe.1G372700, Prupe.1G387700, Prupe.1G390100, Prupe.1G394800, Prupe.1G396100, Prupe.1G398700, Prupe.1G405300, Prupe.1G406200, Prupe.1G409900, Prupe.1G411600, Prupe.1G413600, Prupe.1G413700, Prupe.1G419300, Prupe.1G421400, Prupe.1G423500, Prupe.1G423700, Prupe.1G425300, Prupe.1G425400, Prupe.1G427200, Prupe.1G431400, Prupe.1G440100,
Prupe.1G449100, Prupe.1G453000, Prupe.1G461000, Prupe.1G462000, Prupe.1G462300, Prupe.1G462600, Prupe.1G464100, Prupe.1G464900, Prupe.1G465600, Prupe.1G467700, Prupe.1G472100, Prupe.1G475200, Prupe.1G475300, Prupe.1G475600, Prupe.1G475800, Prupe.1G475900, Prupe.1G481000, Prupe.1G482600, Prupe.1G487000, Prupe.1G492500, Prupe.1G493600, Prupe.1G500100, Prupe.1G504700, Prupe.1G504900, Prupe.1G507000,
Prupe.1G507100, Prupe.1G510200, Prupe.1G510700, Prupe.1G511300, Prupe.1G513200, Prupe.1G514800, Prupe.1G515300, Prupe.1G516200, Prupe.1G521400, Prupe.1G523800, Prupe.1G534400, Prupe.1G535100, Prupe.1G539400, Prupe.1G540000, Prupe.1G540900, Prupe.1G542200, Prupe.1G542800, Prupe.1G546600, Prupe.1G547600, Prupe.1G548800, Prupe.1G550300, Prupe.1G558100, Prupe.1G559000, Prupe.1G566000, Prupe.1G567000,
Prupe.1G567600, Prupe.1G568800, Prupe.1G569400, Prupe.1G570000, Prupe.1G570200, Prupe.1G572100, Prupe.1G575600, Prupe.1G575700, Prupe.1G576100, Prupe.1G576400, Prupe.1G577400, Prupe.1G577900, Prupe.1G584400, Prupe.1G584500, Prupe.1G588100, Prupe.2G000600, Prupe.2G004500, Prupe.2G006600, Prupe.2G010800, Prupe.2G013200, Prupe.2G017200, Prupe.2G017500, Prupe.2G018000, Prupe.2G020700, Prupe.2G022800,
Prupe.2G023500, Prupe.2G024000, Prupe.2G026500, Prupe.2G032500, Prupe.2G034000, Prupe.2G036700, Prupe.2G040500, Prupe.2G043000, Prupe.2G043200, Prupe.2G043600, Prupe.2G050500, Prupe.2G051100, Prupe.2G053100, Prupe.2G053500, Prupe.2G053600, Prupe.2G053900, Prupe.2G055600, Prupe.2G057600, Prupe.2G060400, Prupe.2G061000, Prupe.2G065800, Prupe.2G071400, Prupe.2G072000, Prupe.2G073800, Prupe.2G074200,
Prupe.2G074700, Prupe.2G079700, Prupe.2G081200, Prupe.2G084100, Prupe.2G084600, Prupe.2G091200, Prupe.2G092200, Prupe.2G095000, Prupe.2G103600, Prupe.2G103700, Prupe.2G104800, Prupe.2G107200, Prupe.2G110800, Prupe.2G118200, Prupe.2G125100, Prupe.2G125500, Prupe.2G128000, Prupe.2G129300, Prupe.2G131900, Prupe.2G139100, Prupe.2G139900, Prupe.2G140600, Prupe.2G146000, Prupe.2G147100, Prupe.2G150600,
Prupe.2G157200, Prupe.2G160600, Prupe.2G165900, Prupe.2G166500, Prupe.2G171400, Prupe.2G175300, Prupe.2G180600, Prupe.2G180900, Prupe.2G181200, Prupe.2G183000, Prupe.2G186700, Prupe.2G188200, Prupe.2G190300, Prupe.2G192200, Prupe.2G193600, Prupe.2G198000, Prupe.2G202400, Prupe.2G204100, Prupe.2G206800, Prupe.2G208200, Prupe.2G211100, Prupe.2G213900, Prupe.2G214000, Prupe.2G217400, Prupe.2G218100,
Prupe.2G225300, Prupe.2G230600, Prupe.2G236500, Prupe.2G238000, Prupe.2G238700, Prupe.2G240900, Prupe.2G241600, Prupe.2G243600, Prupe.2G246400, Prupe.2G248100, Prupe.2G249100, Prupe.2G250100, Prupe.2G250900, Prupe.2G253700, Prupe.2G257500, Prupe.2G265300, Prupe.2G265500, Prupe.2G265600, Prupe.2G265800, Prupe.2G266000, Prupe.2G268100, Prupe.2G268200, Prupe.2G269300, Prupe.2G269700, Prupe.2G270300,
Prupe.2G271000, Prupe.2G272300, Prupe.2G277000, Prupe.2G282500, Prupe.2G286700, Prupe.2G289000, Prupe.2G289500, Prupe.2G293000, Prupe.2G301500, Prupe.2G302900, Prupe.2G303200, Prupe.2G305400, Prupe.2G305900, Prupe.2G307600, Prupe.2G310200, Prupe.2G312600, Prupe.2G312900, Prupe.2G315400, Prupe.2G319200, Prupe.2G319700, Prupe.2G322400, Prupe.2G328400, Prupe.2G328900, Prupe.3G000300, Prupe.3G003100,
Prupe.3G003800, Prupe.3G004100, Prupe.3G006700, Prupe.3G006900, Prupe.3G010200, Prupe.3G011500, Prupe.3G014200, Prupe.3G017100, Prupe.3G027200, Prupe.3G029600, Prupe.3G039300, Prupe.3G053100, Prupe.3G066800, Prupe.3G067200, Prupe.3G068800, Prupe.3G069500, Prupe.3G072400, Prupe.3G072900, Prupe.3G075400, Prupe.3G077300, Prupe.3G078300, Prupe.3G079900, Prupe.3G081200, Prupe.3G081400, Prupe.3G081800,
Prupe.3G092900, Prupe.3G093100, Prupe.3G099200, Prupe.3G102100, Prupe.3G104500, Prupe.3G105700, Prupe.3G106800, Prupe.3G107300, Prupe.3G109300, Prupe.3G110500, Prupe.3G115200, Prupe.3G115900, Prupe.3G116200, Prupe.3G117300, Prupe.3G119500, Prupe.3G121700, Prupe.3G124400, Prupe.3G126100, Prupe.3G127000, Prupe.3G131000, Prupe.3G133000, Prupe.3G133100, Prupe.3G134300, Prupe.3G139300, Prupe.3G139600,
Prupe.3G141500, Prupe.3G146300, Prupe.3G146700, Prupe.3G148700, Prupe.3G149400, Prupe.3G150200, Prupe.3G151200, Prupe.3G151900, Prupe.3G153800, Prupe.3G154500, Prupe.3G157100, Prupe.3G157300, Prupe.3G157900, Prupe.3G158600, Prupe.3G165900, Prupe.3G166400, Prupe.3G167400, Prupe.3G172800, Prupe.3G176900, Prupe.3G180000, Prupe.3G180200, Prupe.3G181900, Prupe.3G197300, Prupe.3G198200, Prupe.3G200400,
Prupe.3G201200, Prupe.3G201900, Prupe.3G208200, Prupe.3G210500, Prupe.3G217700, Prupe.3G218300, Prupe.3G218400, Prupe.3G218700, Prupe.3G220900, Prupe.3G224300, Prupe.3G225200, Prupe.3G225300, Prupe.3G232000, Prupe.3G233700, Prupe.3G236500, Prupe.3G237800, Prupe.3G238400, Prupe.3G246500, Prupe.3G249700, Prupe.3G250100, Prupe.3G252800, Prupe.3G259800, Prupe.3G272800, Prupe.3G273000, Prupe.3G278300,
Prupe.3G286900, Prupe.3G287500, Prupe.3G288300, Prupe.3G288700, Prupe.3G289900, Prupe.3G291600, Prupe.3G291700, Prupe.3G292600, Prupe.3G303800, Prupe.3G306400, Prupe.3G306700, Prupe.3G308300, Prupe.3G309100, Prupe.3G310400, Prupe.4G000100, Prupe.4G003800, Prupe.4G004200, Prupe.4G007400, Prupe.4G008900, Prupe.4G012100, Prupe.4G013500, Prupe.4G016500, Prupe.4G018200, Prupe.4G018500, Prupe.4G019600,
Prupe.4G023400, Prupe.4G024100, Prupe.4G026600, Prupe.4G028700, Prupe.4G031800, Prupe.4G033100, Prupe.4G037000, Prupe.4G041000, Prupe.4G047400, Prupe.4G049100, Prupe.4G052800, Prupe.4G055700, Prupe.4G057600, Prupe.4G057700, Prupe.4G058000, Prupe.4G058700, Prupe.4G058800, Prupe.4G059100, Prupe.4G059900, Prupe.4G062900, Prupe.4G067700, Prupe.4G073000, Prupe.4G074200, Prupe.4G078300, Prupe.4G078700,
Prupe.4G088400, Prupe.4G089900, Prupe.4G095300, Prupe.4G098700, Prupe.4G101300, Prupe.4G101700, Prupe.4G106400, Prupe.4G106500, Prupe.4G106600, Prupe.4G107700, Prupe.4G109900, Prupe.4G113500, Prupe.4G113800, Prupe.4G114100, Prupe.4G115400, Prupe.4G120800, Prupe.4G137800, Prupe.4G137900, Prupe.4G138800, Prupe.4G140700, Prupe.4G146300, Prupe.4G148000, Prupe.4G150300, Prupe.4G156000, Prupe.4G157900,
Prupe.4G159000, Prupe.4G165200, Prupe.4G167200, Prupe.4G167500, Prupe.4G169300, Prupe.4G169900, Prupe.4G173600, Prupe.4G175700, Prupe.4G176800, Prupe.4G177800, Prupe.4G182000, Prupe.4G183100, Prupe.4G187500, Prupe.4G187600, Prupe.4G187900, Prupe.4G190500, Prupe.4G190800, Prupe.4G191000, Prupe.4G202500, Prupe.4G211700, Prupe.4G211900, Prupe.4G224100, Prupe.4G224200, Prupe.4G226000, Prupe.4G228100,
Prupe.4G235300, Prupe.4G235600, Prupe.4G243600, Prupe.4G245500, Prupe.4G245600, Prupe.4G248300, Prupe.4G248600, Prupe.4G248700, Prupe.4G254600, Prupe.4G257500, Prupe.4G274800, Prupe.4G279400, Prupe.4G279500, Prupe.4G279800, Prupe.4G282500, Prupe.4G283900, Prupe.4G285300, Prupe.5G003900, Prupe.5G005200, Prupe.5G007500, Prupe.5G007800, Prupe.5G009100, Prupe.5G009700, Prupe.5G010700, Prupe.5G013600,
Prupe.5G014200, Prupe.5G014400, Prupe.5G015500, Prupe.5G016400, Prupe.5G017800, Prupe.5G019100, Prupe.5G026800, Prupe.5G032000, Prupe.5G035400, Prupe.5G036500, Prupe.5G037600, Prupe.5G038000, Prupe.5G041500, Prupe.5G041600, Prupe.5G043400, Prupe.5G045200, Prupe.5G045500, Prupe.5G045800, Prupe.5G048400, Prupe.5G049400, Prupe.5G050500, Prupe.5G053200, Prupe.5G054700, Prupe.5G055300, Prupe.5G055500,
Prupe.5G057800, Prupe.5G063100, Prupe.5G063400, Prupe.5G064000, Prupe.5G065500, Prupe.5G066700, Prupe.5G067000, Prupe.5G070900, Prupe.5G072900, Prupe.5G074900, Prupe.5G079200, Prupe.5G082400, Prupe.5G086100, Prupe.5G091400, Prupe.5G098200, Prupe.5G099600, Prupe.5G101100, Prupe.5G103400, Prupe.5G107600, Prupe.5G110500, Prupe.5G112400, Prupe.5G117300, Prupe.5G119600, Prupe.5G121700, Prupe.5G124000,
Prupe.5G127300, Prupe.5G129800, Prupe.5G129900, Prupe.5G134300, Prupe.5G142200, Prupe.5G143100, Prupe.5G144300, Prupe.5G147000, Prupe.5G148000, Prupe.5G148300, Prupe.5G158900, Prupe.5G160100, Prupe.5G164100, Prupe.5G165200, Prupe.5G169400, Prupe.5G169500, Prupe.5G173800, Prupe.5G173900, Prupe.5G176200, Prupe.5G180600, Prupe.5G184800, Prupe.5G185600, Prupe.5G186100, Prupe.5G187900, Prupe.5G194400,
Prupe.5G195800, Prupe.5G196700, Prupe.5G197000, Prupe.5G198600, Prupe.5G204300, Prupe.5G205200, Prupe.5G206900, Prupe.5G210300, Prupe.5G213700, Prupe.5G223700, Prupe.5G232500, Prupe.5G234600, Prupe.5G240800, Prupe.6G000900, Prupe.6G002600, Prupe.6G003000, Prupe.6G003100, Prupe.6G005900, Prupe.6G006300, Prupe.6G006600, Prupe.6G009900, Prupe.6G035900, Prupe.6G037400, Prupe.6G039100, Prupe.6G047900,
Prupe.6G049200, Prupe.6G057100, Prupe.6G060200, Prupe.6G060300, Prupe.6G064100, Prupe.6G067200, Prupe.6G068000, Prupe.6G069600, Prupe.6G072300, Prupe.6G074300, Prupe.6G074600, Prupe.6G080200, Prupe.6G082700, Prupe.6G085800, Prupe.6G086100, Prupe.6G092000, Prupe.6G099000, Prupe.6G100200, Prupe.6G100600, Prupe.6G100800, Prupe.6G104900, Prupe.6G111300, Prupe.6G113000, Prupe.6G116000, Prupe.6G119600,
Prupe.6G122500, Prupe.6G126400, Prupe.6G129500, Prupe.6G133100, Prupe.6G133300, Prupe.6G133500, Prupe.6G137800, Prupe.6G137900, Prupe.6G143100, Prupe.6G151300, Prupe.6G154900, Prupe.6G155900, Prupe.6G158200, Prupe.6G158500, Prupe.6G158900, Prupe.6G159000, Prupe.6G164900, Prupe.6G167000, Prupe.6G167200, Prupe.6G172800, Prupe.6G172900, Prupe.6G173000, Prupe.6G173200, Prupe.6G177500, Prupe.6G180800,
Prupe.6G182000, Prupe.6G184300, Prupe.6G185700, Prupe.6G187100, Prupe.6G193900, Prupe.6G197300, Prupe.6G197500, Prupe.6G198200, Prupe.6G199100, Prupe.6G205300, Prupe.6G206400, Prupe.6G208200, Prupe.6G208700, Prupe.6G209400, Prupe.6G209900, Prupe.6G226400, Prupe.6G233000, Prupe.6G235300, Prupe.6G237200, Prupe.6G237700, Prupe.6G244000, Prupe.6G244100, Prupe.6G246200, Prupe.6G248700, Prupe.6G251700,
Prupe.6G259400, Prupe.6G260500, Prupe.6G260900, Prupe.6G266800, Prupe.6G267700, Prupe.6G268500, Prupe.6G272900, Prupe.6G274000, Prupe.6G274800, Prupe.6G277800, Prupe.6G279100, Prupe.6G279200, Prupe.6G279400, Prupe.6G281000, Prupe.6G282200, Prupe.6G283300, Prupe.6G283700, Prupe.6G286900, Prupe.6G291100, Prupe.6G292100, Prupe.6G292600, Prupe.6G298100, Prupe.6G299100, Prupe.6G299400, Prupe.6G299600,
Prupe.6G299800, Prupe.6G300400, Prupe.6G302700, Prupe.6G304000, Prupe.6G308200, Prupe.6G311000, Prupe.6G312800, Prupe.6G317300, Prupe.6G319800, Prupe.6G322000, Prupe.6G324500, Prupe.6G325300, Prupe.6G333200, Prupe.6G334000, Prupe.6G334400, Prupe.6G340800, Prupe.6G341200, Prupe.6G343800, Prupe.6G345300, Prupe.6G347900, Prupe.6G348000, Prupe.6G349000, Prupe.6G351900, Prupe.6G353900, Prupe.6G354300,
Prupe.6G355600, Prupe.6G365100, Prupe.6G365900, Prupe.7G003200, Prupe.7G003900, Prupe.7G004600, Prupe.7G005300, Prupe.7G005800, Prupe.7G006400, Prupe.7G007000, Prupe.7G009200, Prupe.7G009300, Prupe.7G011600, Prupe.7G013900, Prupe.7G014100, Prupe.7G016000, Prupe.7G016200, Prupe.7G019100, Prupe.7G019500, Prupe.7G019600, Prupe.7G020600, Prupe.7G023500, Prupe.7G024800, Prupe.7G024900, Prupe.7G026000,
Prupe.7G026200, Prupe.7G026400, Prupe.7G026500, Prupe.7G027000, Prupe.7G027300, Prupe.7G027800, Prupe.7G028100, Prupe.7G038900, Prupe.7G039600, Prupe.7G041700, Prupe.7G047000, Prupe.7G047800, Prupe.7G056000, Prupe.7G057100, Prupe.7G059600, Prupe.7G059700, Prupe.7G060000, Prupe.7G064900, Prupe.7G067500, Prupe.7G068200, Prupe.7G069200, Prupe.7G069800, Prupe.7G074900, Prupe.7G076400, Prupe.7G076700,
Prupe.7G076800, Prupe.7G077400, Prupe.7G080400, Prupe.7G081500, Prupe.7G085700, Prupe.7G087000, Prupe.7G088700, Prupe.7G096000, Prupe.7G096800, Prupe.7G097500, Prupe.7G099600, Prupe.7G100400, Prupe.7G104000, Prupe.7G105400, Prupe.7G109400, Prupe.7G109700, Prupe.7G110700, Prupe.7G116300, Prupe.7G116500, Prupe.7G118500, Prupe.7G122700, Prupe.7G122800, Prupe.7G123600, Prupe.7G124200, Prupe.7G126100,
Prupe.7G127200, Prupe.7G127400, Prupe.7G128300, Prupe.7G128800, Prupe.7G131200, Prupe.7G131700, Prupe.7G138600, Prupe.7G140000, Prupe.7G140900, Prupe.7G143100, Prupe.7G144300, Prupe.7G154100, Prupe.7G154200, Prupe.7G154900, Prupe.7G156000, Prupe.7G158400, Prupe.7G160300, Prupe.7G164100, Prupe.7G164300, Prupe.7G170200, Prupe.7G172800, Prupe.7G172900, Prupe.7G174700, Prupe.7G175400, Prupe.7G175900,
Prupe.7G176700, Prupe.7G178400, Prupe.7G179000, Prupe.7G179800, Prupe.7G182700, Prupe.7G197000, Prupe.7G198300, Prupe.7G198800, Prupe.7G204200, Prupe.7G204500, Prupe.7G205600, Prupe.7G213000, Prupe.7G213400, Prupe.7G213500, Prupe.7G215900, Prupe.7G217500, Prupe.7G221200, Prupe.7G225700, Prupe.7G229400, Prupe.7G231500, Prupe.7G236100, Prupe.7G236200, Prupe.7G238800, Prupe.7G241900, Prupe.7G243500,
Prupe.7G253900, Prupe.7G254800, Prupe.7G256000, Prupe.7G256300, Prupe.7G256800, Prupe.7G260400, Prupe.7G260800, Prupe.7G268200, Prupe.7G269100, Prupe.7G272000, Prupe.8G000100, Prupe.8G000600, Prupe.8G001200, Prupe.8G001600, Prupe.8G003900, Prupe.8G006600, Prupe.8G014100, Prupe.8G023000, Prupe.8G023400, Prupe.8G025200, Prupe.8G026500, Prupe.8G026700, Prupe.8G026800, Prupe.8G029600, Prupe.8G033700,
Prupe.8G035000, Prupe.8G035300, Prupe.8G038100, Prupe.8G038200, Prupe.8G038800, Prupe.8G042500, Prupe.8G042600, Prupe.8G045800, Prupe.8G046900, Prupe.8G056000, Prupe.8G056600, Prupe.8G058200, Prupe.8G064400, Prupe.8G065600, Prupe.8G068000, Prupe.8G068800, Prupe.8G073200, Prupe.8G076800, Prupe.8G086400, Prupe.8G088700, Prupe.8G089900, Prupe.8G090900, Prupe.8G091900, Prupe.8G092500, Prupe.8G098300,
Prupe.8G100300, Prupe.8G102200, Prupe.8G109500, Prupe.8G109700, Prupe.8G109800, Prupe.8G110000, Prupe.8G110400, Prupe.8G111400, Prupe.8G114500, Prupe.8G116300, Prupe.8G120800, Prupe.8G123000, Prupe.8G123400, Prupe.8G126600, Prupe.8G133000, Prupe.8G134100, Prupe.8G134200, Prupe.8G135300, Prupe.8G139000, Prupe.8G146800, Prupe.8G147800, Prupe.8G149700, Prupe.8G150900, Prupe.8G153400, Prupe.8G153800,
Prupe.8G154000, Prupe.8G155300, Prupe.8G156500, Prupe.8G160000, Prupe.8G161200, Prupe.8G164100, Prupe.8G169000, Prupe.8G171100, Prupe.8G171700, Prupe.8G173500, Prupe.8G176200, Prupe.8G177400, Prupe.8G184800, Prupe.8G190800, Prupe.8G191400, Prupe.8G194200, Prupe.8G195900, Prupe.8G199900, Prupe.8G201500, Prupe.8G201600, Prupe.8G204900, Prupe.8G206100, Prupe.8G206600, Prupe.8G207000, Prupe.8G207600,
Prupe.8G215500, Prupe.8G215900, Prupe.8G217900, Prupe.8G218600, Prupe.8G218700, Prupe.8G225900, Prupe.8G228000, Prupe.8G229300, Prupe.8G231400, Prupe.8G236100, Prupe.8G236300, Prupe.8G236700, Prupe.8G239800, Prupe.8G239900, Prupe.8G240100, Prupe.8G243000, Prupe.8G244600, Prupe.8G249700, Prupe.8G256700, Prupe.8G257200, Prupe.8G257900, Prupe.8G258300, Prupe.8G264800, Prupe.8G267500, Prupe.8G268400,
Prupe.8G268600, Prupe.8G269900, Prupe.8G270100, Prupe.8G270600, Prupe.I000400, Prupe.I001400
